A KEGG organism pathway
Organism: Aspergillus nidulans (Eukaryotes > Fungi > Ascomycetes > Eurotiomycetes)
Derived from the reference map by orthology, which does not show that the pathway is active here.

[Reaction sequence 1]
1. sn-Glycerol 3-phosphate => 1-Acyl-sn-glycerol 3-phosphate. sn-Glycerol 3-phosphate + Acyl-CoA <=> 1-Acyl-sn-glycerol 3-phosphate + CoA (R00851, EC 2.3.1.15). Catalysed by glycerol-3-phosphate O-acyltransferase / dihydroxyacetone phosphate acyltransferase: ANIA_05599.
2. 1-Acyl-sn-glycerol 3-phosphate => Phosphatidate. Phosphatidate + CoA <=> 1-Acyl-sn-glycerol 3-phosphate + Acyl-CoA (R02241, EC 2.3.1.51). Catalysed by lysophosphatidate acyltransferase: ANIA_06139; lysophospholipid acyltransferase: ANIA_06530; TAG lipase / steryl ester hydrolase / phospholipase A2 / LPA acyltransferase: ANIA_01713; 1-acylglycerol-3-phosphate O-acyltransferase: ANIA_06345.
3. Phosphatidate => 1,2-Diacyl-sn-glycerol. Phosphatidate + H2O <=> 1,2-Diacyl-sn-glycerol + Orthophosphate (R02239, EC 3.1.3.4). Catalysed by phosphatidate phosphatase LPIN: ANIA_00802; diacylglycerol diphosphate phosphatase / phosphatidate phosphatase: ANIA_01671, ANIA_02124.
4. 1,2-Diacyl-sn-glycerol => Triacylglycerol. Triacylglycerol + CoA <=> 1,2-Diacyl-sn-glycerol + Acyl-CoA (R02251, EC 2.3.1.20). Catalysed by diacylglycerol O-acyltransferase 1: ANIA_06159.

[Reaction sequence 2 (genes listed for only part of it)]
1. Triacylglycerol => 1,2-Diacyl-sn-glycerol. Triacylglycerol + H2O <=> 1,2-Diacyl-sn-glycerol + Fatty acid (R02250, EC 3.1.1.3). Catalysed by triacylglycerol lipase: ANIA_09106; TAG lipase / steryl ester hydrolase / phospholipase A2 / LPA acyltransferase: ANIA_01713; lipase ATG15: ANIA_05919.
2. 1,2-Diacyl-sn-glycerol => 1-Acylglycerol. 1,2-Diacyl-sn-glycerol + H2O <=> 1-Acylglycerol + Fatty acid (R02687, EC 3.1.1.3). Catalysed by triacylglycerol lipase: ANIA_09106; TAG lipase / steryl ester hydrolase / phospholipase A2 / LPA acyltransferase: ANIA_01713; lipase ATG15: ANIA_05919.
3. 1-Acylglycerol => Glycerol. Reaction R01351. No gene is listed for this step.

[Further reactions]
* sn-Glycerol 3-phosphate => Glycerol. sn-Glycerol 3-phosphate + H2O <=> Glycerol + Orthophosphate (R00841, EC 3.1.3.21). Catalysed by glycerol-1-phosphatase: ANIA_01216.
* Glycerol => sn-Glycerol 3-phosphate. ATP + Glycerol <=> ADP + sn-Glycerol 3-phosphate (R00847, EC 2.7.1.30). Catalysed by glycerol kinase: ANIA_03916, ANIA_05589.
* 1-Acylglycerol => 1,2-Diacyl-sn-glycerol. Acyl-CoA + 1-Acylglycerol <=> CoA + 1,2-Diacyl-sn-glycerol (R03755, EC 2.3.1.22). Catalysed by 2-acylglycerol O-acyltransferase 2: ANIA_11066, ANIA_11072.
* Digalactosyl-diacylglycerol => 1,2-Diacyl-3-beta-D-galactosyl-sn-glycerol. Digalactosyl-diacylglycerol + H2O <=> 1,2-Diacyl-3-beta-D-galactosyl-sn-glycerol + D-Galactose (R04470, EC 3.2.1.22). Catalysed by alpha-galactosidase: ANIA_07152, ANIA_07624, ANIA_08138, ANIA_08392, ANIA_09035.
* 1,2-Diacyl-sn-glycerol => Triacylglycerol. Phospholipid + 1,2-Diacyl-sn-glycerol <=> Lysophospholipid + Triacylglycerol (R05333, EC 2.3.1.158). Catalysed by phospholipid:diacylglycerol acyltransferase: ANIA_04992.
* 1-Acylglycerol => 1,2-Diacyl-sn-glycerol. 2,3-Dehydroacyl-CoA + 1-Acylglycerol <=> CoA + 1,2-Diacyl-sn-glycerol (R03756, EC 2.3.1.22). Catalysed by 2-acylglycerol O-acyltransferase 2: ANIA_11066, ANIA_11072.
* Glycerone => Glycerone phosphate. ATP + Glycerone <=> ADP + Glycerone phosphate (R01011, EC 2.7.1.29). Catalysed by triose/dihydroxyacetone kinase / FAD-AMP lyase (cyclizing): ANIA_00034.
* D-Glyceraldehyde <=> D-Glycerate. D-Glyceraldehyde + NAD+ + H2O <=> D-Glycerate + NADH + H+ (R01752, EC 1.2.1.3). Catalysed by aldehyde dehydrogenase (NAD+): ANIA_08985, ANIA_09034, ANIA_00554, ANIA_01689, ANIA_04054, ANIA_04126, ANIA_05435.
* D-Glycerate => 3-Phospho-D-glycerate. ATP + D-Glycerate <=> ADP + 3-Phospho-D-glycerate (R01514, EC 2.7.1.31). Catalysed by D-glycerate 3-kinase: ANIA_07108.
* D-Glycerate => 2-Phospho-D-glycerate. D-Glycerate + ATP <=> 2-Phospho-D-glycerate + ADP (R08572, EC 2.7.1.165). Catalysed by glycerate 2-kinase: ANIA_06943.
* Glycerol <=> Glycerone. Glycerol + NADP+ <=> Glycerone + NADPH + H+ (R01039, EC 1.1.1.156). Catalysed by glycerol 2-dehydrogenase (NADP+): ANIA_05986, ANIA_06096.
* Glycerol <=> D-Glyceraldehyde. Glycerol + NADP+ <=> D-Glyceraldehyde + NADPH + H+ (R01041, EC 1.1.1.2). Catalysed by alcohol dehydrogenase (NADP+): ANIA_02860, ANIA_03030.

This pathway is Glycerolipid metabolism - Aspergillus nidulans.
KEGG pathway ani00561
Class: Metabolism > Lipid metabolism

[Modules complete in this genome]
* Triacylglycerol biosynthesis (M00089)
